Pathway: Pancreatic secretion - Muntiacus reevesi (Reeves' muntjac)
KEGG pathway mree04972
Organism: Muntiacus reevesi (Reeves' muntjac) (Eukaryotes > Animals > Mammals > Artiodactyla)
Projected from a reference pathway through KEGG orthologs, so not all of it need apply to this organism.
Class: Organismal Systems > Digestive system

The pancreas performs both exocrine and endocrine functions. The exocrine pancreas consists of two parts, the acinar and duct cells. The primary functions of pancreatic acinar cells are to synthesize and secrete digestive enzymes. Stimulation of the cell by secretagogues such as acetylcholine (ACh) and cholecystokinin (CCK) causes the generation of an intracellular Ca2+ signal. This signal, in turn, triggers the fusion of the zymogen granules with the apical plasma membrane, leading to the polarised secretion of the enzymes. The major task of pancreatic duct cells is the secretion of fluid and bicarbonate ions (HCO3-), which neutralize the acidity of gastric contents that enter the duodenum. An increase in intracellular cAMP by secretin is one of the major signals of pancreatic HCO3- secretion. Activation of the CFTR Cl- channel and the CFTR-dependent Cl-/HCO3- exchange activities is responsible for cAMP-induced HCO3- secretion.

Interactions and regulation (reference wiring, genes placed by orthology)
  Key: -> activation, -| inhibition, => induced expression, =| repressed expression, --- binding, -+- dissociation, ..> indirect effect, -/- lost interaction, ... state change.
  Acetylcholine -> CHRM3
  CHRM3 -> 136148660 [GNAQ]
  136148660 [GNAQ] -> PLCB1 group (PLCB1, PLCB4, PLCB3, PLCB2)
  PLCB1 group -> Diacylglycerol; D-myo-Inositol 1,4,5-trisphosphate
  Diacylglycerol -> PRKCA/PRKCB/PRKCG
  D-myo-Inositol 1,4,5-trisphosphate -> ITPR1/ITPR2/ITPR3
  CCK is linked to CCKAR (relation type not given)
  CCKAR -> 136148660 [GNAQ]
  CCKAR -> CD38/BST1 (indirect effect)
  CD38/BST1 -> Cyclic ADP-ribose; Nicotinic acid adenine dinucleotide phosphate
  Cyclic ADP-ribose -> RYR2
  Nicotinic acid adenine dinucleotide phosphate -> TPCN2
  Calcium cation ..> KCNQ1
  Calcium cation -> CLCA1/CLCA2/136163574 [CLCA3_4]; KCNMA1
  Calcium cation -> RYR2
  SCT is linked to SCTR (relation type not given)
  SCTR -> GNAS/136159457 [GNAS]
  GNAS/136159457 [GNAS] -> ADCY1 group (ADCY1, ADCY2, ADCY3, ADCY4, ADCY5, ADCY6, ADCY7, ADCY8, ADCY9)
  ADCY1 group -> 3',5'-Cyclic AMP
  3',5'-Cyclic AMP -> KCNMA1; CFTR (indirect effect)

Genes
  PLA2G1B (136145436): secretory phospholipase A2 [K01047; EC 3.1.1.4]
  PLA2G3 (136146053): secretory phospholipase A2 [K01047; EC 3.1.1.4]
  PLA2G12A (136148022): secretory phospholipase A2 [K01047; EC 3.1.1.4]
  136157368: secretory phospholipase A2 [K01047; EC 3.1.1.4]
  PLA2G12B (136159852): secretory phospholipase A2 [K01047; EC 3.1.1.4]
  PLA2G2E (136163063): secretory phospholipase A2 [K01047; EC 3.1.1.4]
  136163064: secretory phospholipase A2 [K01047; EC 3.1.1.4]
  136163065: secretory phospholipase A2 [K01047; EC 3.1.1.4]
  136163066: secretory phospholipase A2 [K01047; EC 3.1.1.4]
  PLA2G5 (136163067): secretory phospholipase A2 [K01047; EC 3.1.1.4]
  PLA2G2F (136163068): secretory phospholipase A2 [K01047; EC 3.1.1.4]
  136164074: secretory phospholipase A2 [K01047; EC 3.1.1.4]
  136164075: secretory phospholipase A2 [K01047; EC 3.1.1.4]
  PLA2G2C (136164667): secretory phospholipase A2 [K01047; EC 3.1.1.4]
  136148334: alpha-amylase 2B [K01176; EC 3.2.1.1]
  CD38 (136152989): ADP-ribosyl cyclase 1 [K01242; EC 3.2.2.6, 2.4.99.20]
  CPB1 (136173293): carboxypeptidase B [K01291; EC 3.4.17.2]
  CPB2 (136144530): carboxypeptidase B2 [K01300; EC 3.4.17.20]
  136170616: serine protease 1 [K01312; EC 3.4.21.4]
  136170626: serine protease 1-like [K01312; EC 3.4.21.4]
  PRSS2 (136170777): (RefSeq) trypsin-2 [K01312; EC 3.4.21.4]
  136164684: pancreatic endopeptidase E [K01345; EC 3.4.21.70]
  136168503: pancreatic elastase II [K01346; EC 3.4.21.71]
  FXYD2 (136174036): (RefSeq) sodium/potassium-transporting ATPase subunit gamma isoform X1 [K01538]
  ATP1A1 (136147084): (RefSeq) sodium/potassium-transporting ATPase subunit alpha-1 [K01539; EC 7.2.2.13]
  ATP1A3 (136157507): (RefSeq) sodium/potassium-transporting ATPase subunit alpha-3 [K01539; EC 7.2.2.13]
  136176907: sodium/potassium-transporting ATPase subunit alpha-2 [K01539; EC 7.2.2.13]
  ATP1A4 (136176912): (RefSeq) sodium/potassium-transporting ATPase subunit alpha-4 [K01539; EC 7.2.2.13]
  ATP1B2 (136149096): sodium/potassium-transporting ATPase subunit beta [K01540]
  ATP1B4 (136154154): sodium/potassium-transporting ATPase subunit beta [K01540]
  ATP1B1 (136168335): sodium/potassium-transporting ATPase subunit beta [K01540]
  ATP1B3 (136173267): sodium/potassium-transporting ATPase subunit beta [K01540]
  PRKCA (136150080): classical protein kinase C alpha type [K02677; EC 2.7.11.13]
  CHRM3 (136159714): muscarinic acetylcholine receptor M3 [K04131]
  CCKAR (136148041): cholecystokinin A receptor [K04194]
  RAP1A (136147565): Ras-related protein Rap-1A [K04353]
  RAC1 (136160297): (RefSeq) ras-related C3 botulinum toxin substrate 1 isoform X1 [K04392]
  RHOA (136166831): (RefSeq) transforming protein RhoA [K04513]
  SCTR (136163391): secretin receptor [K04588]
  GNAS (136159455): (RefSeq) guanine nucleotide-binding protein G(s) subunit alpha isoforms XLas isoform X1 [K04632]
  136159457: neuroendocrine secretory protein 55 [K04632]
  136148660: guanine nucleotide-binding protein G(q) subunit alpha [K04634]
  KCNQ1 (136169847): potassium voltage-gated channel KQT-like subfamily member 1 [K04926]
  KCNMA1 (136159894): potassium large conductance calcium-activated channel subfamily M alpha member 1 [K04936]
  ITPR1 (136166665): inositol 1,4,5-triphosphate receptor type 1 [K04958]
  ITPR2 (136171442): inositol 1,4,5-triphosphate receptor type 2 [K04959]
  ITPR3 (136151886): inositol 1,4,5-triphosphate receptor type 3 [K04960]
  RYR2 (136159722): ryanodine receptor 2 [K04962]
  TRPC1 (136173783): transient receptor potential cation channel subfamily C member 1 [K04964]
  CLCA1 (136149437): calcium-activated chloride channel regulator 1 [K05027]
  CLCA2 (136147479): calcium-activated chloride channel regulator 2 [K05028]
  136163574: calcium-activated chloride channel regulator 4-like [K05030]
  CFTR (136170312): cystic fibrosis transmembrane conductance regulator [K05031; EC 5.6.1.6]
  CCK (136166210): cholecystokinin [K05226]
  SCT (136169825): secretin [K05263]
  SLC9A1 (136164751): solute carrier family 9 (sodium/hydrogen exchanger), member 1 [K05742]
  ATP2B3 (136153876): P-type Ca2+ transporter type 2B [K05850; EC 7.2.2.10]
  ATP2B2 (136166913): P-type Ca2+ transporter type 2B [K05850; EC 7.2.2.10]
  ATP2B1 (136167041): P-type Ca2+ transporter type 2B [K05850; EC 7.2.2.10]
  ATP2B4 (136169926): P-type Ca2+ transporter type 2B [K05850; EC 7.2.2.10]
  ATP2A2 (136145793): P-type Ca2+ transporter type 2A [K05853; EC 7.2.2.10]
  ATP2A3 (136149643): P-type Ca2+ transporter type 2A [K05853; EC 7.2.2.10]
  ATP2A1 (136160634): P-type Ca2+ transporter type 2A [K05853; EC 7.2.2.10]
  PLCB1 (136159066): phosphatidylinositol phospholipase C, beta [K05858; EC 3.1.4.11]
  PLCB4 (136159067): phosphatidylinositol phospholipase C, beta [K05858; EC 3.1.4.11]
  PLCB3 (136169686): phosphatidylinositol phospholipase C, beta [K05858; EC 3.1.4.11]
  PLCB2 (136171707): phosphatidylinositol phospholipase C, beta [K05858; EC 3.1.4.11]
  RAP1B (136167232): (RefSeq) ras-related protein Rap-1b [K07836]
  RAB3D (136155752): (RefSeq) ras-related protein Rab-3D [K07884]
  RAB27B (136166483): (RefSeq) ras-related protein Rab-27B [K07886]
  RAB8A (136155610): (RefSeq) ras-related protein Rab-8A [K07901]
  RAB11A (136171607): (RefSeq) ras-related protein Rab-11A [K07904]
  ADCY1 (136170758): adenylate cyclase 1 [K08041; EC 4.6.1.1]
  ADCY2 (136146346): adenylate cyclase 2 [K08042; EC 4.6.1.1]
  ADCY3 (136163880): adenylate cyclase 3 [K08043; EC 4.6.1.1]
  ADCY4 (136171924): adenylate cyclase 4 [K08044; EC 4.6.1.1]
  ADCY5 (136173235): adenylate cyclase 5 [K08045; EC 4.6.1.1]
  ADCY6 (136167174): adenylate cyclase 6 [K08046; EC 4.6.1.1]
  ADCY7 (136160968): adenylate cyclase 7 [K08047; EC 4.6.1.1]
  ADCY8 (136144946): adenylate cyclase 8 [K08048; EC 4.6.1.1]
  ADCY9 (136160490): adenylate cyclase 9 [K08049; EC 4.6.1.1]
  CPA1 (136170587): carboxypeptidase A1 [K08779; EC 3.4.17.1]
  CPA3 (136173289): carboxypeptidase A3 [K08780; EC 3.4.17.1]
  CTRL (136161087): chymotrypsin-like protease [K09632; EC 3.4.21.-]
  SLC12A2 (136155935): solute carrier family 12 (sodium/potassium/chloride transporter), member 2 [K10951]
  CEL (136162636): (RefSeq) bile salt-activated lipase [K12298; EC 3.1.1.3, 3.1.1.13]
  SLC4A4 (136153027): solute carrier family 4 (sodium bicarbonate cotransporter), member 4 [K13575]
  SLC4A2 (136170880): solute carrier family 4 (anion exchanger), member 2 [K13855]
  PNLIP (136158333): pancreatic triacylglycerol lipase [K14073; EC 3.1.1.3]
  PNLIPRP1 (136157296): pancreatic lipase-related protein 1 [K14074; EC 3.1.1.3]
  136158334: pancreatic lipase-related protein 2 [K14075; EC 3.1.1.3]
  TPCN2 (136169826): two pore calcium channel protein 2 [K14077]
  BST1 (136152712): (RefSeq) ADP-ribosyl cyclase/cyclic ADP-ribose hydrolase 2 [K18152; EC 3.2.2.6, 2.4.99.20]
  136144813: carbonic anhydrase 2 [K18245; EC 4.2.1.1]
  PRKCB (136157384): classical protein kinase C beta type [K19662; EC 2.7.11.13]
  PRKCG (136158932): classical protein kinase C gamma type [K19663; EC 2.7.11.13]
